A KEGG organism pathway
Organism: Colwellia psychrerythraea (Prokaryotes > Bacteria > other Gammaproteobacteria > Colwellia)
Derived from the reference map by orthology, which does not show that the pathway is active here.

Reaction sequence 1:
1. Betaine => N,N-Dimethylglycine. Betaine + NADH + H+ + Oxygen <=> N,N-Dimethylglycine + NAD+ + Formaldehyde + H2O (R13016, EC 1.14.13.251). Catalysed by glycine betaine monooxygenase A: CPS_4029; glycine betaine monooxygenase B: CPS_4030.
2. N,N-Dimethylglycine => Sarcosine. N,N-Dimethylglycine + 2 Oxidized ferredoxin + H2O <=> Sarcosine + Formaldehyde + 2 Reduced ferredoxin + 2 H+ (R13028, EC 1.5.7.3). Catalysed by N,N-dimethylglycine/sarcosine dehydrogenase: CPS_4017; N,N-dimethylglycine/sarcosine dehydrogenase ferredoxin subunit: CPS_4016; N,N-dimethylglycine/sarcosine catabolism electron transfer flavoprotein subunit alpha: CPS_4015; N,N-dimethylglycine/sarcosine catabolism electron transfer flavoprotein subunit beta: CPS_4014.
3. Sarcosine => Glycine. Sarcosine + H2O + Oxygen <=> Glycine + Formaldehyde + Hydrogen peroxide (R00610, EC 1.5.3.1). Catalysed by sarcosine oxidase, subunit alpha: soxA1 (CPS_2480), soxA2 (CPS_4034); sarcosine oxidase, subunit beta: soxB1 (CPS_2478), soxB2 (CPS_4032); sarcosine oxidase, subunit delta: soxD1 (CPS_2479), soxD2 (CPS_4033); sarcosine oxidase, subunit gamma: soxG1 (CPS_2481), soxG2 (CPS_4035). Alternatively: Sarcosine + Tetrahydrofolate + Oxygen <=> Glycine + 5,10-Methylenetetrahydrofolate + Hydrogen peroxide (R12967, EC 1.5.3.24). Catalysed by sarcosine oxidase, subunit alpha: soxA1, soxA2; sarcosine oxidase, subunit beta: soxB1, soxB2; sarcosine oxidase, subunit delta: soxD1, soxD2; sarcosine oxidase, subunit gamma: soxG1, soxG2. Alternatively: Sarcosine + 2 Oxidized ferredoxin + H2O <=> Glycine + Formaldehyde + 2 Reduced ferredoxin + 2 H+ (R13029, EC 1.5.7.3). Catalysed by N,N-dimethylglycine/sarcosine dehydrogenase: CPS_4017; N,N-dimethylglycine/sarcosine dehydrogenase ferredoxin subunit: CPS_4016; N,N-dimethylglycine/sarcosine catabolism electron transfer flavoprotein subunit alpha: CPS_4015; N,N-dimethylglycine/sarcosine catabolism electron transfer flavoprotein subunit beta: CPS_4014.
4. Glycine <=> L-Serine. 5,10-Methylenetetrahydrofolate + Glycine + H2O <=> Tetrahydrofolate + L-Serine (R00945, EC 2.1.2.1). Catalysed by glycine hydroxymethyltransferase: glyA1 (CPS_0728), glyA2 (CPS_2477), glyA3 (CPS_3844), glyA4 (CPS_4031).
5. L-Serine => Pyruvate. L-Serine <=> Pyruvate + Ammonia (R00220, EC 4.3.1.17, 4.3.1.19). Catalysed by L-serine dehydratase: CPS_2471, sdaA (CPS_3617); threonine dehydratase: ilvA (CPS_4847).

Reaction sequence 2:
1. L-Aspartate => 4-Phospho-L-aspartate. ATP + L-Aspartate <=> ADP + 4-Phospho-L-aspartate (R00480, EC 2.7.2.4). Catalysed by aspartate kinase: lysC (CPS_2004); bifunctional aspartokinase / homoserine dehydrogenase 1: thrA (CPS_4291); bifunctional aspartokinase / homoserine dehydrogenase 2: metL (CPS_0456).
2. 4-Phospho-L-aspartate => L-Aspartate 4-semialdehyde. L-Aspartate 4-semialdehyde + Orthophosphate + NADP+ <=> 4-Phospho-L-aspartate + NADPH + H+ (R02291, EC 1.2.1.11). Catalysed by aspartate-semialdehyde dehydrogenase: asd (CPS_3805).
3. L-Aspartate 4-semialdehyde <=> L-Homoserine. L-Homoserine + NAD+ <=> L-Aspartate 4-semialdehyde + NADH + H+ (R01773, EC 1.1.1.3). Catalysed by bifunctional aspartokinase / homoserine dehydrogenase 1: thrA; bifunctional aspartokinase / homoserine dehydrogenase 2: metL. Alternatively: L-Homoserine + NADP+ <=> L-Aspartate 4-semialdehyde + NADPH + H+ (R01775, EC 1.1.1.3). Catalysed by bifunctional aspartokinase / homoserine dehydrogenase 1: thrA; bifunctional aspartokinase / homoserine dehydrogenase 2: metL.
4. L-Homoserine => O-Phospho-L-homoserine. ATP + L-Homoserine <=> ADP + O-Phospho-L-homoserine (R01771, EC 2.7.1.39). Catalysed by homoserine kinase: thrB (CPS_4290).
5. O-Phospho-L-homoserine => L-Threonine. O-Phospho-L-homoserine + H2O <=> L-Threonine + Orthophosphate (R01466, EC 4.2.3.1). Catalysed by threonine synthase: thrC (CPS_4289).

Reaction sequence 3:
1. 3-Phospho-D-glycerate <=> 3-Phosphonooxypyruvate. 3-Phospho-D-glycerate + NAD+ <=> 3-Phosphonooxypyruvate + NADH + H+ (R01513, EC 1.1.1.95). Catalysed by D-3-phosphoglycerate dehydrogenase / 2-oxoglutarate reductase: serA (CPS_1544).
2. 3-Phosphonooxypyruvate <=> O-Phospho-L-serine. O-Phospho-L-serine + 2-Oxoglutarate <=> 3-Phosphonooxypyruvate + L-Glutamate (R04173, EC 2.6.1.52). Catalysed by phosphoserine aminotransferase: serC (CPS_2332).
3. O-Phospho-L-serine => L-Serine. O-Phospho-L-serine + H2O <=> L-Serine + Orthophosphate (R00582, EC 3.1.3.3). Catalysed by phosphoserine phosphatase: serB (CPS_1107).

Reaction sequence 4:
1. Choline => Betaine aldehyde. Choline + Acceptor <=> Betaine aldehyde + Reduced acceptor (R01025, EC 1.1.99.1). Catalysed by choline dehydrogenase: betA1 (CPS_1334), betA2 (CPS_4010).
2. Betaine aldehyde => Betaine. Betaine aldehyde + NAD+ + H2O <=> Betaine + NADH + 2 H+ (R02565, EC 1.2.1.8). Catalysed by betaine-aldehyde dehydrogenase: CPS_0096, betB1 (CPS_1333), betB2 (CPS_4011). Alternatively: Betaine aldehyde + NADP+ + H2O <=> Betaine + NADPH + 2 H+ (R02566, EC 1.2.1.8). Catalysed by betaine-aldehyde dehydrogenase: CPS_0096, betB1, betB2.

Reaction sequence 5:
1. Glycine + Lipoylprotein <=> [Protein]-S8-aminomethyldihydrolipoyllysine + CO2 (R03425, EC 1.4.4.2). Catalysed by glycine cleavage system P protein (glycine dehydrogenase): gcvP1 (CPS_1276), gcvP2 (CPS_3846).
2. [Protein]-S8-aminomethyldihydrolipoyllysine + Tetrahydrofolate <=> Dihydrolipoylprotein + 5,10-Methylenetetrahydrofolate + Ammonia (R04125, EC 2.1.2.10). Catalysed by glycine cleavage system T protein (aminomethyltransferase): gcvT1 (CPS_1274), gcvT2 (CPS_3841).
3. Dihydrolipoylprotein => Lipoylprotein. Dihydrolipoylprotein + NAD+ <=> Lipoylprotein + NADH + H+ (R03815, EC 1.8.1.4). Catalysed by dihydrolipoyl dehydrogenase: CPS_0826, lpdA (CPS_4805).
4. From the substrate of step 2: Glycine + Tetrahydrofolate => Ammonia + 5,10-Methylenetetrahydrofolate. Glycine + Tetrahydrofolate + NAD+ <=> 5,10-Methylenetetrahydrofolate + Ammonia + CO2 + NADH + H+ (R01221, EC 1.4.1.27). Catalysed by glycine cleavage system P protein (glycine dehydrogenase): gcvP1, gcvP2; dihydrolipoyl dehydrogenase: CPS_0826, lpdA; glycine cleavage system T protein (aminomethyltransferase): gcvT1, gcvT2; glycine cleavage system H protein: gcvH1 (CPS_1275), gcvH2 (CPS_3845).

Further reactions:
* Glycine <=> L-2-Amino-3-oxobutanoic acid. Acetyl-CoA + Glycine <=> CoA + L-2-Amino-3-oxobutanoic acid (R00371, EC 2.3.1.29). Catalysed by glycine C-acetyltransferase: kbl (CPS_0120).
* Glycine <=> Glyoxylate. Glycine + 2-Oxoglutarate <=> Glyoxylate + L-Glutamate (R00372, EC 2.6.1.44). Catalysed by alanine-glyoxylate transaminase / serine-glyoxylate transaminase / serine-pyruvate transaminase: CPS_2190, CPS_4878.
* L-Threonine => 2-Oxobutanoate. L-Threonine <=> 2-Oxobutanoate + Ammonia (R00996, EC 4.3.1.19). Catalysed by threonine dehydratase: ilvA.
* L-Threonine => L-2-Amino-3-oxobutanoic acid. L-Threonine + NAD+ <=> L-2-Amino-3-oxobutanoic acid + NADH + H+ (R01465, EC 1.1.1.103). Catalysed by threonine 3-dehydrogenase: tdh (CPS_0121).
* L-Serine <=> Hydroxypyruvate. L-Serine + Pyruvate <=> Hydroxypyruvate + L-Alanine (R00585, EC 2.6.1.51). Catalysed by alanine-glyoxylate transaminase / serine-glyoxylate transaminase / serine-pyruvate transaminase: CPS_2190, CPS_4878.
* L-Serine <=> Glycine. L-Serine + Glyoxylate <=> Hydroxypyruvate + Glycine (R00588, EC 2.6.1.45). Catalysed by alanine-glyoxylate transaminase / serine-glyoxylate transaminase / serine-pyruvate transaminase: CPS_2190, CPS_4878.
* D-Serine <=> Pyruvate. D-Serine <=> Pyruvate + Ammonia (R00221, EC 4.3.1.18). Catalysed by D-serine dehydratase: dsdA (CPS_4659).
* L-Serine => Phosphatidylserine. CDP-diacylglycerol + L-Serine <=> CMP + Phosphatidylserine (R01800, EC 2.7.8.8). Catalysed by CDP-diacylglycerol---serine O-phosphatidyltransferase: pssA (CPS_0926).
* L-Serine => L-Tryptophan. L-Serine + Indoleglycerol phosphate <=> L-Tryptophan + D-Glyceraldehyde 3-phosphate + H2O (R02722, EC 4.2.1.20). Catalysed by tryptophan synthase alpha chain: trpA (CPS_3527); tryptophan synthase beta chain: trpB1 (CPS_1954), trpB2 (CPS_3526).
* D-Glycerate <=> Hydroxypyruvate. D-Glycerate + NAD+ <=> Hydroxypyruvate + NADH + H+ (R01388, EC 1.1.1.29). Catalysed by glycerate dehydrogenase: CPS_4284.
* D-Glycerate => 3-Phospho-D-glycerate. ATP + D-Glycerate <=> ADP + 3-Phospho-D-glycerate (R01514, EC 2.7.1.31). Catalysed by D-glycerate 3-kinase: CPS_0509, CPS_0521.
* 2-Phospho-D-glycerate <=> 3-Phospho-D-glycerate (R01518, EC 5.4.2.12). Catalysed by 2,3-bisphosphoglycerate-independent phosphoglycerate mutase: gpmA (CPS_4391).

Name of this pathway: Glycine, serine and threonine metabolism - Colwellia psychrerythraea
KEGG pathway cps00260
Class: Metabolism > Amino acid metabolism

Modules complete in this genome:
* Serine biosynthesis, glycerate-3P => serine (M00020)
* Threonine biosynthesis, aspartate => homoserine => threonine (M00018)
* Betaine biosynthesis, choline => betaine (M00555)
* Glycine cleavage system (M00621)
* Betaine degradation, bacteria, betaine => pyruvate (M00975)
